A KEGG organism pathway
Organism: Argentina anserina (silverweed cinquefoil) (Eukaryotes > Plants > Eudicots > Rose family)
Genes are placed on KEGG's reference pathway by orthology. The organism may not use every step.
Only part of this genome's gene assignments is listed here.

## Reaction sequence 1 (genes listed for only part of it)
1) Acetyl-CoA + Oxaloacetate <=> Citrate. Reaction R00351.
2) Citrate <=> Isocitrate. Reaction R01325 then R01900 or R01324.
3) Isocitrate <=> 2-Oxoglutarate. Isocitrate + NAD+ <=> 2-Oxoglutarate + CO2 + NADH + H+ (R00709, EC 1.1.1.41). Catalysed by isocitrate dehydrogenase (NAD+): 126789864.
4) 2-Oxoglutarate + Enzyme N6-(lipoyl)lysine => [Dihydrolipoyllysine-residue succinyltransferase] S-succinyldihydrolipoyllysine. Reaction R00621 then R03316 or R01700.
5) [Dihydrolipoyllysine-residue succinyltransferase] S-succinyldihydrolipoyllysine <=> Succinyl-CoA + Enzyme N6-(dihydrolipoyl)lysine. Reaction R02570.
6) Enzyme N6-(dihydrolipoyl)lysine <=> Enzyme N6-(lipoyl)lysine. Reaction R07618.
7) Succinyl-CoA <=> Succinate. GTP + Succinate + CoA <=> GDP + Orthophosphate + Succinyl-CoA (R00432, EC 6.2.1.4). Catalysed by succinyl-CoA synthetase alpha subunit: 126793988; succinyl-CoA synthetase beta subunit: 126785006. Alternatively: ITP + Succinate + CoA <=> IDP + Orthophosphate + Succinyl-CoA (R00727, EC 6.2.1.4). Catalysed by succinyl-CoA synthetase alpha subunit: 126793988; succinyl-CoA synthetase beta subunit: 126785006.
8) Succinate <=> Fumarate. Quinone + Succinate <=> Hydroquinone + Fumarate (R02164, EC 1.3.5.1). Catalysed by succinate dehydrogenase (ubiquinone) flavoprotein subunit: 126797307; succinate dehydrogenase (ubiquinone) cytochrome b560 subunit: 126785208.
9) Fumarate <=> (S)-Malate. (S)-Malate <=> Fumarate + H2O (R01082, EC 4.2.1.2). Catalysed by fumarate hydratase, class II: 126783225.
10) (S)-Malate <=> Oxaloacetate. (S)-Malate + NAD+ <=> Oxaloacetate + NADH + H+ (R00342, EC 1.1.1.37). Catalysed by malate dehydrogenase: 126782777, 126788183, 126794204.

## Further reactions
Pyruvate + Thiamin diphosphate => 2-(alpha-Hydroxyethyl)thiamine diphosphate. Pyruvate + Thiamin diphosphate <=> 2-(alpha-Hydroxyethyl)thiamine diphosphate + CO2 (R00014, EC 1.2.4.1). Catalysed by pyruvate dehydrogenase E1 component subunit alpha: 126802099; pyruvate dehydrogenase E1 component subunit beta: 126789108.
2-(alpha-Hydroxyethyl)thiamine diphosphate + Enzyme N6-(lipoyl)lysine <=> [Dihydrolipoyllysine-residue acetyltransferase] S-acetyldihydrolipoyllysine + Thiamin diphosphate (R03270, EC 1.2.4.1). Catalysed by pyruvate dehydrogenase E1 component subunit alpha: 126802099; pyruvate dehydrogenase E1 component subunit beta: 126789108.
Acetyl-CoA + Oxaloacetate <=> Citrate. ATP + Citrate + CoA <=> ADP + Orthophosphate + Acetyl-CoA + Oxaloacetate (R00352, EC 2.3.3.8). Catalysed by ATP citrate (pro-S)-lyase: 126790367.
Oxaloacetate => Phosphoenolpyruvate. ATP + Oxaloacetate <=> ADP + Phosphoenolpyruvate + CO2 (R00341, EC 4.1.1.49). Catalysed by phosphoenolpyruvate carboxykinase (ATP): 126799796.

This pathway is Citrate cycle (TCA cycle) - Argentina anserina (silverweed cinquefoil).
KEGG pathway aans00020
Class: Metabolism > Carbohydrate metabolism

## Modules complete in this genome
Citrate cycle, first carbon oxidation, oxaloacetate => 2-oxoglutarate (M00010)
Gluconeogenesis, oxaloacetate => fructose-6P (M00003)
